Photosynthesis > photophosphorylation > photosystem II > photosynthetic acclimation > non-photochemical quenching (NPQ) > qE/qZ-type quenching
Tarenaya hassleriana, MapMan bin assignment (PLAZA 5.0)

Identifier: 1.1.1.5.3.1
Parent bin: Photosynthesis > photophosphorylation > photosystem II > photosynthetic acclimation > non-photochemical quenching (NPQ)
Child terms with annotated genes: Photosynthesis > photophosphorylation > photosystem II > photosynthetic acclimation > non-photochemical quenching (NPQ) > qE/qZ-type quenching > pH-sensor protein (PsbS) (1); Photosynthesis > photophosphorylation > photosystem II > photosynthetic acclimation > non-photochemical quenching (NPQ) > qE/qZ-type quenching > xanthophyll cycle (3); Photosynthesis > photophosphorylation > photosystem II > photosynthetic acclimation > non-photochemical quenching (NPQ) > qE/qZ-type quenching > regulatory protein (FLAP1) (1); Photosynthesis > photophosphorylation > photosystem II > photosynthetic acclimation > non-photochemical quenching (NPQ) > qE/qZ-type quenching > regulatory protein (DLDG1) (2)

Photosynthesis > photophosphorylation > photosystem II > photosynthetic acclimation > non-photochemical quenching (NPQ) > qE/qZ-type quenching > pH-sensor protein (PsbS) (1):
THA.LOC104817350

Photosynthesis > photophosphorylation > photosystem II > photosynthetic acclimation > non-photochemical quenching (NPQ) > qE/qZ-type quenching > xanthophyll cycle (3):
THA.LOC104805797 THA.LOC104819235 THA.LOC104827149

Photosynthesis > photophosphorylation > photosystem II > photosynthetic acclimation > non-photochemical quenching (NPQ) > qE/qZ-type quenching > regulatory protein (FLAP1) (1):
- THA.LOC104821125

Photosynthesis > photophosphorylation > photosystem II > photosynthetic acclimation > non-photochemical quenching (NPQ) > qE/qZ-type quenching > regulatory protein (DLDG1) (2):
THA.LOC104804495 THA.LOC104803572
